# Cell cycle > organelle machineries > DNA replication > genome stability maintenance

Organism: Cyanidioschyzon merolae
Source: MapMan bin assignment (Mercator4 X4, Ensembl Plants 39)

Cell cycle > organelle machineries > DNA replication > genome stability maintenance > RecA-type recombinase (1):
- CYME_CMK061C (DNA repair and recombination protein RecA, chloroplast precursor)

Identifier: 13.5.1.8
Parent bin: Cell cycle > organelle machineries > DNA replication
Child terms with annotated genes: Cell cycle > organelle machineries > DNA replication > genome stability maintenance > RecA-type recombinase (1)
